Organism: Lolium perenne
Source: MapMan bin assignment (PLAZA 5.0)

Genes assigned to this bin (1):
- V3.Lp_chr1_0G11216

MapMan bin: Protein modification > phosphorylation > protein kinase (CDC7)
Identifier: 18.4.10
Parent bin: Protein modification > phosphorylation
